Protoheme biosynthesis in Acinetobacter shaoyimingii

Class: Porphyrin-containing compound metabolism. Proteins placed by automatic annotation (unreviewed entries).

Sub-pathway: protoheme from protoporphyrin-IX
Step 1 of 1: protoporphyrin ferrochelatase (EC 4.98.1.1); coproporphyrin ferrochelatase (EC 4.99.1.9). Genes: hemH (G8E00_01855, A0A6G8RSD3)
  heme b + 2 H(+) = protoporphyrin IX + Fe(2+) [RHEA:22584]
  Fe-coproporphyrin III + 2 H(+) = coproporphyrin III + Fe(2+) [RHEA:49572]
